Organism: Drosophila melanogaster
EC: 2.7.11.11

Function
Serine/threonine-protein kinase involved in memory formation. Promotes long-term memory by phosphorylating meng and by regulating CrebB protein stability and activity.

Enzyme or complex: cAMP-dependent protein kinase catalytic subunit alpha (cAMP-dependent protein kinase catalytic subunit, Pka-C1, UniProt Q9VL99)